L-proline biosynthesis in Pseudomonas asplenii

Class: Amino-acid biosynthesis. Proteins placed by automatic annotation (unreviewed entries).

Sub-pathway: L-glutamate 5-semialdehyde from L-glutamate
Step 1 of 2: glutamate 5-kinase (EC 2.7.2.11). Genes: proB (PF66_04391, A0A0N0E2S1), proB (SAMN05216598_0618, A0A1H6NET5)
  L-glutamate + ATP = L-glutamyl 5-phosphate + ADP [RHEA:14877]
Step 2 of 2: glutamate-5-semialdehyde dehydrogenase (EC 1.2.1.41). Genes: proA (PF66_04268, A0A0N1J5S0), proA (SAMN05216598_0749, A0A1H1Q1C1)
  L-glutamate 5-semialdehyde + phosphate + NADP(+) = L-glutamyl 5-phosphate + NADPH + H(+) [RHEA:19541]

Sub-pathway: L-proline from L-glutamate 5-semialdehyde
Step 1 of 1: pyrroline-5-carboxylate reductase (EC 1.5.1.2). Genes: proC (PF66_03911, A0A0M9GF81), proC (SAMN05216598_1879, A0A1H1SZ46)
  L-proline + NAD(+) = (S)-1-pyrroline-5-carboxylate + NADH + 2 H(+) [RHEA:14105]
  L-proline + NADP(+) = (S)-1-pyrroline-5-carboxylate + NADPH + 2 H(+) [RHEA:14109]
